# Taurine and hypotaurine metabolism - Tateyamaria sp. SN3-11
KEGG pathway tate00430
Organism: Tateyamaria sp. SN3-11 (Prokaryotes > Bacteria > Alphaproteobacteria > Tateyamaria)
Projected from a reference pathway through KEGG orthologs, so not all of it need apply to this organism.
Only part of this genome's gene assignments is listed here.
Class: Metabolism > Metabolism of other amino acids

Reactions:
* Acetyl-CoA <=> Acetyl phosphate. Acetyl-CoA + Orthophosphate <=> CoA + Acetyl phosphate (R00230, EC 2.3.1.8). Catalysed by phosphate acetyltransferase: pta (ACMHLQ_14460).
* Sulfoacetaldehyde => Acetyl phosphate + Sulfite. Sulfoacetaldehyde + Orthophosphate <=> Acetyl phosphate + Sulfite (R05651, EC 2.3.3.15). Catalysed by sulfoacetaldehyde acetyltransferase: xsc (ACMHLQ_14465).
* Sulfoacetyl-CoA => Sulfoacetaldehyde. Sulfoacetaldehyde + CoA + NADP+ <=> Sulfoacetyl-CoA + NADPH + H+ (R09557, EC 1.2.1.81). Catalysed by sulfoacetaldehyde dehydrogenase: sauS (ACMHLQ_00285).
* Taurine + Pyruvate <=> Sulfoacetaldehyde + L-Alanine (R05652, EC 2.6.1.77). Catalysed by taurine-pyruvate aminotransferase: ACMHLQ_07080.

Modules complete in this genome:
* Phosphate acetyltransferase-acetate kinase pathway, acetyl-CoA => acetate (M00579)
